# Mismatch repair - Catenulispora acidiphila
KEGG pathway cai03430
Organism: Catenulispora acidiphila (Prokaryotes > Bacteria > Actinomycetota > Catenulispora)
Projected from a reference pathway through KEGG orthologs, so not all of it need apply to this organism.
Class: Genetic Information Processing > Replication and repair

[Genes]
- Caci_1313: DNA ligase, NAD-dependent [K01972; EC 6.5.1.2]
- Caci_7110: DNA polymerase III, alpha subunit [K02337; EC 2.7.7.7]
- Caci_0002: DNA polymerase III, beta subunit [K02338; EC 2.7.7.7]
- Caci_7073: DNA polymerase III, delta subunit [K02340; EC 2.7.7.7]
- Caci_8400: DNA-directed DNA polymerase [K02341; EC 2.7.7.7]
- Caci_0866: Exonuclease RNase T and DNA polymerase III [K02342; EC 2.7.7.7]
- Caci_1509: Exonuclease RNase T and DNA polymerase III [K02342; EC 2.7.7.7]
- Caci_9029: DNA polymerase III, subunits gamma and tau [K02343; EC 2.7.7.7]
- Caci_0336: single-strand binding protein [K03111]
- Caci_3020: single-strand binding protein [K03111]
- Caci_7361: single-strand binding protein [K03111]
- Caci_9002: single-strand binding protein [K03111]
- Caci_8274: exodeoxyribonuclease VII, large subunit [K03601; EC 3.1.11.6]
- Caci_8276: exodeoxyribonuclease VII, small subunit [K03602; EC 3.1.11.6]
- Caci_7799: UvrD/REP helicase [K03657; EC 5.6.2.4]
- Caci_7807: UvrD/REP helicase [K03657; EC 5.6.2.4]
- Caci_7996: ATP-dependent DNA helicase PcrA [K03657; EC 5.6.2.4]
- Caci_3043: D12 class N6 adenine-specific DNA methyltransferase [K06223; EC 2.1.1.72]
- Caci_7315: D12 class N6 adenine-specific DNA methyltransferase [K06223; EC 2.1.1.72]
